# Biosynthesis of various antibiotics - Kordia sp. SMS9
KEGG pathway kos00998
Organism: Kordia sp. SMS9 (Prokaryotes > Bacteria > Bacteroidota > Kordia)
Projected from a reference pathway through KEGG orthologs, so not all of it need apply to this organism.
Class: Metabolism > Biosynthesis of other secondary metabolites

[Reactions]
- Anthraniloyl-CoA => 2-Methylquinolin-4-ol. Anthraniloyl-CoA + 2 Malonyl-CoA <=> 2-Methylquinolin-4-ol + 3 CO2 + 3 CoA (R12049, EC 2.3.1.-). Catalysed by acyl carrier protein: acpP (KORDIASMS9_00994).
- O-Phospho-L-serine => N-[(2S)-2-Amino-2-carboxyethyl]-L-glutamate. O-Phospho-L-serine + L-Glutamate <=> N-[(2S)-2-Amino-2-carboxyethyl]-L-glutamate + Orthophosphate (R11705, EC 2.5.1.140). Catalysed by N-(2-amino-2-carboxyethyl)-L-glutamate synthase: sbnA (KORDIASMS9_04688).
